Purine nucleoside salvage in Virgibacillus pantothenticus

Class: Purine metabolism. Proteins placed by automatic annotation (unreviewed entries).

Member: purine-nucleoside phosphorylase (EC 2.4.2.1). Genes: AFK71_18805 (A0A0L0QPD2)
  a purine 2'-deoxy-D-ribonucleoside + phosphate = a purine nucleobase + 2-deoxy-alpha-D-ribose 1-phosphate [RHEA:36431]
